Organism: Novosphingobium guangzhouense. Proteins placed by automatic annotation (unreviewed entries).

Sub-pathway: phenylpyruvate from prephenate
Step 1 of 1: prephenate dehydratase (EC 4.2.1.51). Genes: A8V01_27230 (A0A2K2FSW8)
  prephenate + H(+) = 3-phenylpyruvate + CO2 + H2O [RHEA:21648]

Pathway: L-phenylalanine biosynthesis (amino-acid biosynthesis) in Novosphingobium guangzhouense.
